Organism: Pseudalgibacter alginicilyticus HZ22, genome GCF_001310225.1 (Bacteroidota); 1 of 1 orthologous groups of one pathway present.

- Eda, 2-keto-3-deoxy-6-phosphogluconate aldolase (COG0800; EC 4.1.2.14): APS56_RS00525 (WP_054723783.1, 222 aa)
  2-dehydro-3-deoxy-6-phospho-D-gluconate = D-glyceraldehyde 3-phosphate + pyruvate

Pathway or system: Entner-Doudoroff pathway.
